Organism: Corynebacterium camporealensis. Proteins placed by automatic annotation (unreviewed entries).

Sub-pathway: FMN from riboflavin (ATP route)
Step 1 of 1: riboflavin kinase (EC 2.7.1.26); FAD synthase (EC 2.7.7.2). Genes: ribF (UL81_07150, A0A0F6QX83)
  riboflavin + ATP = FMN + ADP + H(+) [RHEA:14357]
  FMN + ATP + H(+) = FAD + diphosphate [RHEA:17237]

Pathway: FMN biosynthesis (cofactor biosynthesis) in Corynebacterium camporealensis.
